Lysine metabolism in Weissella paramesenteroides ATCC 33313
Subsystem of AGORA2 Weissella paramesenteroides ATCC 33313, a genome-scale metabolic model of Weissella paramesenteroides ATCC 33313, version 2.01. It holds 10 reactions and 8 genes.

- L-Aspartate 4-semialdehyde + Pyruvate ⇌ 4-hydroxy-tetrahydrodipicolinate + H2O + H+ in the cytosol. 4-hydroxy-tetrahydrodipicolinate synthase, encoded by 585506.3.327.peg.
- 4-hydroxy-tetrahydrodipicolinate + H+ + NADH ⇌ H2O + NAD+ + 2,3,4,5-Tetrahydrodipicolinate in the cytosol. 4-hydroxy-tetrahydrodipicolinate reductase, encoded by 585506.3.326.peg.
- LL-2,6-Diaminoheptanedioate + 2-Oxoglutarate ⇌ L-glutamate + H2O + H+ + 2,3,4,5-Tetrahydrodipicolinate in the cytosol. L,L-diaminopimelate aminotransferase (EC 2.6.1.83), encoded by 585506.3.329.peg.
- L-glutamate + H2O + H+ + 2,3,4,5-Tetrahydrodipicolinate → LL-2,6-Diaminoheptanedioate + 2-Oxoglutarate in the cytosol. L,L-diaminopimelate aminotransferase (irreversible), no gene assigned.
- LL-2,6-Diaminoheptanedioate ⇌ meso-2,6-Diaminoheptanedioate in the cytosol. diaminopimelate epimerase (EC 5.1.1.7), no gene assigned.
- meso-2,6-Diaminoheptanedioate + H+ → CO2 + L-lysine in the cytosol. diaminopimelate decarboxylase (EC 4.1.1.20), encoded by 585506.3.1324_21.peg.
- 2-Oxoglutarate + N6-Acetyl-LL-2,6-diaminoheptanedioate ⇌ N Acetyl L 2 amino 6 oxopimelate + L-glutamate in the cytosol. Acetyl-L,L-diaminopimelate aminotransferase (EC 2.6.1.-), encoded by 585506.3.328.peg.
- H2O + N6-Acetyl-LL-2,6-diaminoheptanedioate → LL-2,6-Diaminoheptanedioate + Acetate in the cytosol. N-acetyl-L,L-diaminopimelate deacetylase irreversible, encoded by 585506.3.peg.328.
- L-Aspartate 4-semialdehyde + Pyruvate → 2,3-Dihydrodipicolinate + 2 H2O + H+ in the cytosol. dihydrodipicolinate synthase (EC 4.3.3.7), encoded by 585506.3.peg.327.
- 2,3-Dihydrodipicolinate + H+ + NADPH → NADP+ + 2,3,4,5-Tetrahydrodipicolinate in the cytosol. dihydrodipicolinate reductase (NADPH) (EC 1.3.1.26), encoded by 585506.3.peg.326.